One subsystem of EMBL GEMs Lactobacillus pantheris DSM 15945 JCM 12539 NBRC 106106, a genome-scale metabolic model of Lactobacillus pantheris DSM 15945 JCM 12539 NBRC 106106: 6 reactions and 4 genes.
The model file names no subsystems; reactions are grouped by the subsystem or pathway that their identifiers have in BiGG, VMH, KEGG or MetaCyc, so a group may be only a fragment of its pathway.

1. Arabinose reductase, EC 1.1.1.2, 1.1.1.21
   L-Arabinose + H+ + NADPH <-> NADP+ + L Arabinitol  (cytosol)
   Genes: WP_054651562.1

2. Beta glucosidase  cellobiose, EC 3.2.1.21, 3.2.1.74
   H2O + Cellobiose -> 2 D-Glucose  (extracellular space)
   Genes: WP_054649107.1

3. Beta glucosidase  methyl alpha D glucoside, EC 3.2.1.21
   H2O + Alpha Methyl D glucoside -> D-Glucose + Methanol  (extracellular space)
   Genes: WP_054649107.1

4. Beta glucosidase, EC 3.2.1.21
   H2O + Beta Methylglucoside -> D-Glucose + Methanol  (extracellular space)
   Genes: WP_054649107.1

5. Gluconokinase, EC 2.7.1.12
   ATP + D Gluconate -> 6-Phospho-D-gluconate + ADP + H+  (cytosol)
   Genes: WP_054648990.1

6. Salicin 6 phosphate glucohydrolase, EC 3.2.1.86
   H2O + Salicin 6-phosphate -> D-Glucose 6-phosphate + 2 Hydroxymethyl phenol  (cytosol)
   Genes: WP_054649535.1

Genes: WP_054651562.1, WP_054649107.1, WP_054648990.1, WP_054649535.1

Subsystem: Carbohydrates and related molecules